Organism: Homo sapiens
Evidence: text mining, prediction, high-throughput screens or automatic expansion of pathway diagrams; not curated as such by hand

Text-mined or predicted regulation:
1. Transcription factors without a cited paper, each regulates transcription of [this gene product]: CEBPA, E2F4, EGR1, ETS1, FOXP1, GATA2, GATA3, HNF4A, MITF, RUNX1, SPI1, STAT1, TFAP2C, ZNF263 [PAZAR, DoRothEA confidence D]; CTCF [ENCODE-proximal, PAZAR, DoRothEA confidence D]; E2F6, RAD21 [ENCODE-proximal]; LEF1 [ARACNe-GTEx, ReMap, DoRothEA confidence C]

Target: NETO2
Identifier: Q8NC67
Protein name: Neuropilin and tolloid-like protein 2